A KEGG organism pathway
Organism: Aminobacter sp. MSH1 (Prokaryotes > Bacteria > Alphaproteobacteria > Aminobacter)
Projected from a reference pathway through KEGG orthologs, so not all of it need apply to this organism.

[Reactions]
  L-Glutamate => L-Glutamyl 5-phosphate. ATP + L-Glutamate <=> ADP + L-Glutamyl 5-phosphate (R00239, EC 2.7.2.11). Catalysed by glutamate 5-kinase: proB (CO731_01272).
  L-Glutamyl 5-phosphate => L-Glutamate 5-semialdehyde. L-Glutamate 5-semialdehyde + Orthophosphate + NADP+ <=> L-Glutamyl 5-phosphate + NADPH + H+ (R03313, EC 1.2.1.41). Catalysed by glutamate-5-semialdehyde dehydrogenase: proA (CO731_01273).

The pathway described above: Carbapenem biosynthesis - Aminobacter sp. MSH1
KEGG pathway amih00332
Class: Metabolism > Biosynthesis of other secondary metabolites
